Efferocytosis - Punctularia strigosozonata
KEGG pathway psq04148
Organism: Punctularia strigosozonata (Eukaryotes > Fungi > Basidiomycetes > Agaricomycetes)
Derived from the reference map by orthology, which does not show that the pathway is active here.
Class: Cellular Processes > Transport and catabolism

[Interactions and regulation (reference wiring, genes placed by orthology)]
* PUNSTDRAFT_52988 [DRS2] binds PUNSTDRAFT_88239 [TMEM30].
* PUNSTDRAFT_52988 [DRS2] changes state to Phosphatidylserine.
* PUNSTDRAFT_49188 [RAB5C]/PUNSTDRAFT_79061 [RAB5C] binds PUNSTDRAFT_69089 [VPS3] group (PUNSTDRAFT_69089 [VPS3], PUNSTDRAFT_52658 [VPS3], PUNSTDRAFT_62414 [VPS8], PUNSTDRAFT_114539 [VPS11], PUNSTDRAFT_103086 [VPS16], PUNSTDRAFT_95620 [VPS18], PUNSTDRAFT_96281 [VPS33A]).
* PUNSTDRAFT_86633 [DUSP2S] inhibits PUNSTDRAFT_126572 [ERK]/PUNSTDRAFT_48994 [ERK]/PUNSTDRAFT_52770 [ERK].
* PUNSTDRAFT_126572 [ERK]/PUNSTDRAFT_48994 [ERK]/PUNSTDRAFT_52770 [ERK] indirectly induces expression of PUNSTDRAFT_109270 [ATP2A].
* PUNSTDRAFT_130977 [PQLC2]/PUNSTDRAFT_71295 [PQLC2] changes state to L-Arginine.
* PUNSTDRAFT_114539 [VPS11] group (PUNSTDRAFT_114539 [VPS11], PUNSTDRAFT_103086 [VPS16], PUNSTDRAFT_95620 [VPS18], PUNSTDRAFT_96281 [VPS33A], PUNSTDRAFT_93504 [VPS39], PUNSTDRAFT_85510 [VPS41]) binds PUNSTDRAFT_48509 [RAB7A].

[Genes]
* PUNSTDRAFT_144839: hypothetical protein [K04718; EC 2.7.1.91]
* PUNSTDRAFT_126572: mitogen activated protein kinase-like protein [K04371; EC 2.7.11.24]
* PUNSTDRAFT_48994: Pkinase-domain-containing protein [K04371; EC 2.7.11.24]
* PUNSTDRAFT_52770: CMGC/MAPK protein kinase [K04371; EC 2.7.11.24]
* PUNSTDRAFT_109270: calcium-transporting ATPase [K05853; EC 7.2.2.10]
* PUNSTDRAFT_95932: mitogen activated protein kinase [K04441; EC 2.7.11.24]
* PUNSTDRAFT_86633: hypothetical protein [K04459; EC 3.1.3.16, 3.1.3.48]
* PUNSTDRAFT_52988: aminophospholipid-transporting P-type ATPase [K14802; EC 7.6.2.1]
* PUNSTDRAFT_88239: cell cycle control protein [K26935]
* PUNSTDRAFT_110320: hypothetical protein [K04392]
* PUNSTDRAFT_49188: ras-domain-containing protein [K07889]
* PUNSTDRAFT_79061: ras-domain-containing protein [K07889]
* PUNSTDRAFT_69089: hypothetical protein [K20177]
* PUNSTDRAFT_52658: hypothetical protein [K20177]
* PUNSTDRAFT_62414: hypothetical protein [K20178]
* PUNSTDRAFT_114539: hypothetical protein [K20179]
* PUNSTDRAFT_103086: vacuolar assembling/sorting protein VPS16 [K20180]
* PUNSTDRAFT_95620: hypothetical protein [K20181]
* PUNSTDRAFT_96281: Sec1-like protein [K20182]
* PUNSTDRAFT_93504: hypothetical protein [K20183]
* PUNSTDRAFT_85510: vacuolar protein sorting-associated protein 41 [K20184]
* PUNSTDRAFT_48509: hypothetical protein [K07897; EC 3.6.5.2]
* PUNSTDRAFT_130977: PQ-loop-domain-containing protein [K23678]
* PUNSTDRAFT_71295: hypothetical protein [K23678]
* PUNSTDRAFT_104614: Ureohydrolase [K01476; EC 3.5.3.1]
* PUNSTDRAFT_77304: ornithine decarboxylase [K01581; EC 4.1.1.17]
* PUNSTDRAFT_56741: ubiquinol-cytochrome c r [K00411; EC 7.1.1.8]
* PUNSTDRAFT_54073: triacylglycerol lipase [K01052; EC 3.1.1.13]
